Monobactam biosynthesis - Candidatus Vallotia laricis
KEGG pathway vla00261
Organism: Candidatus Vallotia laricis (Prokaryotes > Bacteria > Betaproteobacteria > Vallotiella)
Genes are placed on KEGG's reference pathway by orthology. The organism may not use every step.
Class: Metabolism > Biosynthesis of other secondary metabolites

Monobactams are beta-lactam antibiotics containing a monocyclic beta-lactam nucleus, which is structurally different from penicillin and cephalosporin core structures with another fused ring. This diagram shows biosynthesis of nocardicin A, a naturally occurring monobactam, via the pentapeptide formed by condensation of L-4-hydroxyphenylglycine (L-pHPG), L-arginine and L-serine. Other naturally occurring monobactams are also shown but the biosynthetic pathway is not yet fully characterized. Sulfazecin and other 3-aminomonobactamic acid derivatives are derived from serine or threonine, and tabtoxinine-beta-lactam is a phytotoxin. Aztreonam, a synthetic monobactam originally isolated as SQ 26,180 from Chromobacterium violaceum, is the first clinically used monobactam.

Reactions:
* L-Aspartate => 4-Phospho-L-aspartate. ATP + L-Aspartate <=> ADP + 4-Phospho-L-aspartate (R00480, EC 2.7.2.4). Catalysed by aspartate kinase: GKR41_00377.
* Pyruvate + L-Aspartate 4-semialdehyde => (2S,4S)-4-Hydroxy-2,3,4,5-tetrahydrodipicolinate. L-Aspartate 4-semialdehyde + Pyruvate <=> (2S,4S)-4-Hydroxy-2,3,4,5-tetrahydrodipicolinate + H2O (R10147, EC 4.3.3.7). Catalysed by 4-hydroxy-tetrahydrodipicolinate synthase: dapA (GKR41_00368).
* (2S,4S)-4-Hydroxy-2,3,4,5-tetrahydrodipicolinate => 2,3,4,5-Tetrahydrodipicolinate. 2,3,4,5-Tetrahydrodipicolinate + NAD+ + H2O <=> (2S,4S)-4-Hydroxy-2,3,4,5-tetrahydrodipicolinate + NADH + H+ (R04198, EC 1.17.1.8). Catalysed by 4-hydroxy-tetrahydrodipicolinate reductase: dapB (GKR41_00178).
* (2S,4S)-4-Hydroxy-2,3,4,5-tetrahydrodipicolinate => 2,3,4,5-Tetrahydrodipicolinate. 2,3,4,5-Tetrahydrodipicolinate + NADP+ + H2O <=> (2S,4S)-4-Hydroxy-2,3,4,5-tetrahydrodipicolinate + NADPH + H+ (R04199, EC 1.17.1.8). Catalysed by 4-hydroxy-tetrahydrodipicolinate reductase: dapB.

Other genes on the map:
* asd1 (GKR41_00324): Aspartate-semialdehyde dehydrogenase 1 [K00133; EC 1.2.1.11]
